# Nicotinate and nicotinamide metabolism - Paenacidovorax monticola
KEGG pathway amon00760
Organism: Paenacidovorax monticola (Prokaryotes > Bacteria > Betaproteobacteria > Paenacidovorax)
Derived from the reference map by orthology, which does not show that the pathway is active here.
Class: Metabolism > Metabolism of cofactors and vitamins

[NAD biosynthesis, aspartate => quinolinate => NAD (module M00115, partly present)]
(1) L-Aspartate => Iminoaspartate. L-Aspartate + Oxygen <=> Iminoaspartate + Hydrogen peroxide (R00481, EC 1.4.3.16). Catalysed by L-aspartate oxidase: nadB (H9L24_10970).
(2) Iminoaspartate => Quinolinate. Quinolinate + 2 H2O + Orthophosphate <=> Iminoaspartate + Glycerone phosphate (R04292, EC 2.5.1.72). Catalysed by quinolinate synthase: nadA (H9L24_11020).
(3) Quinolinate => Nicotinate D-ribonucleotide. Nicotinate D-ribonucleotide + Diphosphate + CO2 <=> Quinolinate + 5-Phospho-alpha-D-ribose 1-diphosphate (R03348, EC 2.4.2.19). Catalysed by nicotinate-nucleotide pyrophosphorylase (carboxylating): H9L24_11025.
(4) Nicotinate D-ribonucleotide <=> Deamino-NAD+. ATP + Nicotinate D-ribonucleotide <=> Diphosphate + Deamino-NAD+ (R03005, EC 2.7.7.1). Catalysed by bifunctional NMN adenylyltransferase/nudix hydrolase: H9L24_19395.
(5) Deamino-NAD+ => NAD+. ATP + Deamino-NAD+ + L-Glutamine + H2O <=> AMP + Diphosphate + NAD+ + L-Glutamate (R00257, EC 6.3.5.1). Catalysed by NAD+ synthase (glutamine-hydrolysing): H9L24_07100.

[Further reactions]
* Succinate semialdehyde => Succinate. Succinate semialdehyde + NAD+ + H2O <=> Succinate + NADH + H+ (R00713, EC 1.2.1.16). Catalysed by succinate-semialdehyde dehydrogenase / glutarate-semialdehyde dehydrogenase: H9L24_05685, H9L24_08120.
* Succinate semialdehyde => Succinate. Succinate semialdehyde + NADP+ + H2O <=> Succinate + NADPH + H+ (R00714, EC 1.2.1.16, 1.2.1.79). Catalysed by succinate-semialdehyde dehydrogenase / glutarate-semialdehyde dehydrogenase: H9L24_05685, H9L24_08120.
* Nicotinate D-ribonucleotide <=> Nicotinate. Nicotinate D-ribonucleotide + Diphosphate + ADP + Orthophosphate <=> Nicotinate + 5-Phospho-alpha-D-ribose 1-diphosphate + ATP + H2O + H+ (R01724, EC 6.3.4.21). Catalysed by nicotinate phosphoribosyltransferase: pncB (H9L24_07000).
* Nicotinate D-ribonucleotide => Nicotinate D-ribonucleoside. Nicotinate D-ribonucleotide + H2O <=> Nicotinate D-ribonucleoside + Orthophosphate (R03346, EC 3.1.3.5). Catalysed by 5'-nucleotidase: H9L24_07595, H9L24_19095; 5'/3'-nucleotidase: surE (H9L24_07925); 5'-nucleotidase / UDP-sugar diphosphatase: H9L24_19240.
* Nicotinamide D-ribonucleotide <=> NAD+. ATP + Nicotinamide D-ribonucleotide <=> Diphosphate + NAD+ (R00137, EC 2.7.7.1). Catalysed by bifunctional NMN adenylyltransferase/nudix hydrolase: H9L24_19395.
* NAD+ => Nicotinamide. NAD+ + Histone N6-acetyl-L-lysine + H2O <=> Nicotinamide + Histone-L-lysine + O-Acetyl-ADP-ribose + H+ (R10633, EC 2.3.1.286). Catalysed by NAD-dependent protein deacetylase/lipoamidase: H9L24_05530.
* NAD+ => Nicotinamide. NAD+ + Protein N6-acetyl-L-lysine + H2O <=> Nicotinamide + Protein lysine + O-Acetyl-ADP-ribose + H+ (R10634, EC 2.3.1.286). Catalysed by NAD-dependent protein deacetylase/lipoamidase: H9L24_05530.
* NAD+ <=> NADP+. NADPH + NAD+ + H+ <=> NADP+ + NADH + H+ (R13176, EC 7.1.1.1). Catalysed by proton-translocating NAD(P)+ transhydrogenase subunit alpha: H9L24_16990, H9L24_17000; proton-translocating NAD(P)+ transhydrogenase subunit beta: H9L24_17005.
* Nicotinamide D-ribonucleotide => Nicotinate D-ribonucleotide. Nicotinamide D-ribonucleotide + H2O <=> Nicotinate D-ribonucleotide + Ammonia (R02322, EC 3.5.1.42). Catalysed by nicotinamide-nucleotide amidase: H9L24_13110.
* Nicotinamide D-ribonucleotide => Nicotinamide-beta-riboside. Nicotinamide D-ribonucleotide + H2O <=> Nicotinamide-beta-riboside + Orthophosphate (R02323, EC 3.1.3.5). Catalysed by 5'-nucleotidase: H9L24_07595, H9L24_19095; 5'/3'-nucleotidase: surE; 5'-nucleotidase / UDP-sugar diphosphatase: H9L24_19240.
